Organism: Cenchrus purpureus
Source: MapMan bin assignment (PLAZA 5.0)

Molybdenum cofactor biosynthesis (19):
GWHGAORA017188 GWHGAORA057317 GWHGAORA015290 GWHGAORA058302 GWHGAORA024032 GWHGAORA020958 GWHGAORA033865 GWHGAORA059443 GWHGAORA041098 GWHGAORA062534 GWHGAORA061906 GWHGAORA021953 GWHGAORA023993 GWHGAORA053431 GWHGAORA029141 GWHGAORA021977 GWHGAORA015275 GWHGAORA021979 GWHGAORA063472

FMN/FAD biosynthesis (32):
GWHGAORA000325 GWHGAORA003234 GWHGAORA007299 GWHGAORA008756 GWHGAORA011765 GWHGAORA013614 GWHGAORA015555 GWHGAORA015567 GWHGAORA018204 GWHGAORA020067 GWHGAORA020089 GWHGAORA021867 GWHGAORA022405 GWHGAORA023605 GWHGAORA024108 GWHGAORA025976 GWHGAORA026008 GWHGAORA031636 GWHGAORA035135 GWHGAORA035160 GWHGAORA036725 GWHGAORA038187 GWHGAORA042272 GWHGAORA047535 GWHGAORA048534
GWHGAORA050523 GWHGAORA052351 GWHGAORA054160 GWHGAORA058525 GWHGAORA059521 GWHGAORA062191 GWHGAORA062610

Iron-sulfur cluster assembly machinery (102):
GWHGAORA018901, GWHGAORA003906, GWHGAORA058918, GWHGAORA041484, GWHGAORA052001, GWHGAORA021607, GWHGAORA064983, GWHGAORA029000, GWHGAORA017403, GWHGAORA027410, GWHGAORA003931, GWHGAORA010029, GWHGAORA059711, GWHGAORA050749, GWHGAORA064159, GWHGAORA057516, GWHGAORA011215, GWHGAORA031705, GWHGAORA048313, GWHGAORA037452, GWHGAORA009073, GWHGAORA038867, GWHGAORA055842, GWHGAORA045556, GWHGAORA053774,
GWHGAORA026982, GWHGAORA051715, GWHGAORA050939, GWHGAORA039284, GWHGAORA054992, GWHGAORA057499, GWHGAORA016972, GWHGAORA021594, GWHGAORA008015, GWHGAORA040361, GWHGAORA044205, GWHGAORA045333, GWHGAORA044704, GWHGAORA027407, GWHGAORA026664, GWHGAORA008035, GWHGAORA007220, GWHGAORA047724, GWHGAORA016154, GWHGAORA047212, GWHGAORA031819, GWHGAORA041730, GWHGAORA064535, GWHGAORA055846, GWHGAORA065412,
GWHGAORA053646, GWHGAORA024293, GWHGAORA020718, GWHGAORA017496, GWHGAORA007503, GWHGAORA065456, GWHGAORA017483, GWHGAORA026661, GWHGAORA035129, GWHGAORA048305, GWHGAORA040411, GWHGAORA018627, GWHGAORA045063, GWHGAORA020941, GWHGAORA022491, GWHGAORA024323, GWHGAORA005288, GWHGAORA030804, GWHGAORA062112, GWHGAORA047746, GWHGAORA016282, GWHGAORA003905, GWHGAORA063595, GWHGAORA053252, GWHGAORA019628,
GWHGAORA048111, GWHGAORA057521, GWHGAORA054989, GWHGAORA033240, GWHGAORA005245, GWHGAORA010227, GWHGAORA019816, GWHGAORA008027, GWHGAORA047737, GWHGAORA027329, GWHGAORA044633, GWHGAORA055739, GWHGAORA031368, GWHGAORA035390, GWHGAORA015914, GWHGAORA046836, GWHGAORA063873, GWHGAORA050922, GWHGAORA016172, GWHGAORA048603, GWHGAORA032165, GWHGAORA008427, GWHGAORA042669, GWHGAORA031099, GWHGAORA007190,
GWHGAORA028996, GWHGAORA057504

Tetrapyrrol biosynthesis (69):
GWHGAORA058485, GWHGAORA056230, GWHGAORA024030, GWHGAORA062188, GWHGAORA057625, GWHGAORA057617, GWHGAORA030212, GWHGAORA056921, GWHGAORA058505, GWHGAORA064705, GWHGAORA030145, GWHGAORA032921, GWHGAORA032321, GWHGAORA043989, GWHGAORA008580, GWHGAORA056923, GWHGAORA042062, GWHGAORA059633, GWHGAORA012489, GWHGAORA028894, GWHGAORA028905, GWHGAORA064713, GWHGAORA014790, GWHGAORA032386, GWHGAORA021503,
GWHGAORA018522, GWHGAORA012226, GWHGAORA027777, GWHGAORA020905, GWHGAORA057661, GWHGAORA056924, GWHGAORA058077, GWHGAORA036217, GWHGAORA036127, GWHGAORA015542, GWHGAORA063027, GWHGAORA054824, GWHGAORA002557, GWHGAORA014804, GWHGAORA053843, GWHGAORA012707, GWHGAORA059441, GWHGAORA042053, GWHGAORA063062, GWHGAORA044048, GWHGAORA057666, GWHGAORA032958, GWHGAORA050460, GWHGAORA052106, GWHGAORA026490,
GWHGAORA043892, GWHGAORA015027, GWHGAORA038352, GWHGAORA029599, GWHGAORA055875, GWHGAORA003394, GWHGAORA015481, GWHGAORA038376, GWHGAORA002230, GWHGAORA029598, GWHGAORA015043, GWHGAORA037482, GWHGAORA024185, GWHGAORA022408, GWHGAORA058084, GWHGAORA023970, GWHGAORA016279, GWHGAORA064306, GWHGAORA027444

Chlorophyll (63):
GWHGAORA002249, GWHGAORA063632, GWHGAORA025439, GWHGAORA030085, GWHGAORA018054, GWHGAORA021059, GWHGAORA055839, GWHGAORA036355, GWHGAORA047534, GWHGAORA053790, GWHGAORA055973, GWHGAORA051586, GWHGAORA019026, GWHGAORA060719, GWHGAORA040691, GWHGAORA027546, GWHGAORA026227, GWHGAORA058572, GWHGAORA020730, GWHGAORA034264, GWHGAORA023819, GWHGAORA018470, GWHGAORA008238, GWHGAORA021655, GWHGAORA055165,
GWHGAORA025253, GWHGAORA002278, GWHGAORA022282, GWHGAORA008757, GWHGAORA041993, GWHGAORA062849, GWHGAORA063367, GWHGAORA017847, GWHGAORA003010, GWHGAORA007440, GWHGAORA064626, GWHGAORA050427, GWHGAORA002238, GWHGAORA046291, GWHGAORA027404, GWHGAORA040080, GWHGAORA052148, GWHGAORA005334, GWHGAORA052569, GWHGAORA021085, GWHGAORA032996, GWHGAORA059250, GWHGAORA054442, GWHGAORA050812, GWHGAORA018040,
GWHGAORA017864, GWHGAORA037976, GWHGAORA020828, GWHGAORA018461, GWHGAORA048358, GWHGAORA007162, GWHGAORA063749, GWHGAORA011693, GWHGAORA015595, GWHGAORA020213, GWHGAORA020196, GWHGAORA062324, GWHGAORA042318

Phylloquinone biosynthesis (24):
GWHGAORA019215 GWHGAORA051383 GWHGAORA024166 GWHGAORA059609 GWHGAORA034430 GWHGAORA013315 GWHGAORA039462 GWHGAORA004396 GWHGAORA019255 GWHGAORA019214 GWHGAORA051382 GWHGAORA026516 GWHGAORA039463 GWHGAORA008304 GWHGAORA035697 GWHGAORA032164 GWHGAORA044204 GWHGAORA031743 GWHGAORA044679 GWHGAORA013304 GWHGAORA004397 GWHGAORA019256 GWHGAORA065018 GWHGAORA054862

Lipoic acid biosynthesis (6):
GWHGAORA014417, GWHGAORA022725, GWHGAORA027357, GWHGAORA034864, GWHGAORA055785, GWHGAORA061858

Thiamine pyrophosphate biosynthesis (18):
GWHGAORA006869, GWHGAORA012399, GWHGAORA029321, GWHGAORA037357, GWHGAORA046079, GWHGAORA051438, GWHGAORA057160, GWHGAORA019165, GWHGAORA032766, GWHGAORA006802, GWHGAORA030322, GWHGAORA048877, GWHGAORA048835, GWHGAORA005186, GWHGAORA040300, GWHGAORA002717, GWHGAORA040014, GWHGAORA037682

S-adenosyl methionine (SAM) cycle (11):
GWHGAORA042210 GWHGAORA060289 GWHGAORA039470 GWHGAORA013460 GWHGAORA024857 GWHGAORA032804 GWHGAORA004409 GWHGAORA060282 GWHGAORA042092 GWHGAORA032915 GWHGAORA035595

A biosynthesis (36):
GWHGAORA007433, GWHGAORA009552, GWHGAORA010007, GWHGAORA012907, GWHGAORA012976, GWHGAORA015222, GWHGAORA016883, GWHGAORA016924, GWHGAORA016957, GWHGAORA020595, GWHGAORA024126, GWHGAORA032762, GWHGAORA033745, GWHGAORA033984, GWHGAORA034248, GWHGAORA034249, GWHGAORA034285, GWHGAORA034286, GWHGAORA035985, GWHGAORA040699, GWHGAORA040708, GWHGAORA040709, GWHGAORA040952, GWHGAORA041255, GWHGAORA041293,
GWHGAORA043538, GWHGAORA046859, GWHGAORA048365, GWHGAORA050220, GWHGAORA053170, GWHGAORA053188, GWHGAORA053230, GWHGAORA058210, GWHGAORA058250, GWHGAORA059546, GWHGAORA065014

Tetrahydrofolate (63):
GWHGAORA003590, GWHGAORA003591, GWHGAORA004539, GWHGAORA004933, GWHGAORA005009, GWHGAORA005336, GWHGAORA005337, GWHGAORA006097, GWHGAORA006120, GWHGAORA006319, GWHGAORA006341, GWHGAORA006487, GWHGAORA007243, GWHGAORA007967, GWHGAORA008460, GWHGAORA012200, GWHGAORA012330, GWHGAORA014337, GWHGAORA015026, GWHGAORA015042, GWHGAORA016191, GWHGAORA018197, GWHGAORA018530, GWHGAORA020233, GWHGAORA020854,
GWHGAORA024282, GWHGAORA025902, GWHGAORA028946, GWHGAORA032855, GWHGAORA034386, GWHGAORA034911, GWHGAORA037281, GWHGAORA038554, GWHGAORA038555, GWHGAORA039352, GWHGAORA039354, GWHGAORA039391, GWHGAORA039393, GWHGAORA039394, GWHGAORA039848, GWHGAORA039869, GWHGAORA040082, GWHGAORA040083, GWHGAORA042163, GWHGAORA047802, GWHGAORA048590, GWHGAORA049316, GWHGAORA049332, GWHGAORA049495, GWHGAORA049567,
GWHGAORA049756, GWHGAORA050408, GWHGAORA052100, GWHGAORA052361, GWHGAORA054123, GWHGAORA057590, GWHGAORA058076, GWHGAORA058083, GWHGAORA059701, GWHGAORA063481, GWHGAORA063979, GWHGAORA064049, GWHGAORA065239

Biotin biosynthesis (19):
GWHGAORA001155, GWHGAORA001228, GWHGAORA008778, GWHGAORA012500, GWHGAORA012518, GWHGAORA015462, GWHGAORA015501, GWHGAORA028310, GWHGAORA031036, GWHGAORA031193, GWHGAORA033289, GWHGAORA036210, GWHGAORA041695, GWHGAORA045242, GWHGAORA047517, GWHGAORA052811, GWHGAORA058435, GWHGAORA058453, GWHGAORA064128

Pyridoxalphosphate biosynthesis (9):
GWHGAORA058177, GWHGAORA052096, GWHGAORA034812, GWHGAORA043197, GWHGAORA043178, GWHGAORA000431, GWHGAORA018533, GWHGAORA014483, GWHGAORA015193

Prenylquinone biosynthesis (45):
GWHGAORA001987, GWHGAORA004011, GWHGAORA017317, GWHGAORA012501, GWHGAORA057222, GWHGAORA036066, GWHGAORA032818, GWHGAORA014610, GWHGAORA020511, GWHGAORA027820, GWHGAORA015552, GWHGAORA037479, GWHGAORA020938, GWHGAORA036209, GWHGAORA034655, GWHGAORA012810, GWHGAORA020540, GWHGAORA029107, GWHGAORA001993, GWHGAORA002559, GWHGAORA050277, GWHGAORA018192, GWHGAORA034632, GWHGAORA029247, GWHGAORA058528,
GWHGAORA042882, GWHGAORA006499, GWHGAORA053572, GWHGAORA063592, GWHGAORA013678, GWHGAORA042199, GWHGAORA025887, GWHGAORA016401, GWHGAORA011287, GWHGAORA061341, GWHGAORA027859, GWHGAORA056284, GWHGAORA065122, GWHGAORA053590, GWHGAORA052365, GWHGAORA029241, GWHGAORA038976, GWHGAORA050097, GWHGAORA049303, GWHGAORA060341

NAD/NADP biosynthesis (43):
GWHGAORA037776, GWHGAORA048535, GWHGAORA008404, GWHGAORA037452, GWHGAORA000590, GWHGAORA044978, GWHGAORA047345, GWHGAORA062384, GWHGAORA007298, GWHGAORA058211, GWHGAORA025779, GWHGAORA030098, GWHGAORA064960, GWHGAORA022187, GWHGAORA025736, GWHGAORA037786, GWHGAORA002824, GWHGAORA023011, GWHGAORA024318, GWHGAORA015223, GWHGAORA046972, GWHGAORA046279, GWHGAORA061664, GWHGAORA008936, GWHGAORA024348,
GWHGAORA051399, GWHGAORA050110, GWHGAORA059731, GWHGAORA000591, GWHGAORA020498, GWHGAORA000842, GWHGAORA002531, GWHGAORA011080, GWHGAORA000592, GWHGAORA061178, GWHGAORA042608, GWHGAORA058252, GWHGAORA055214, GWHGAORA060981, GWHGAORA019148, GWHGAORA061259, GWHGAORA000603, GWHGAORA059750

MapMan bin: Coenzyme metabolism
Identifier: 7
Child terms with annotated genes: Coenzyme metabolism > molybdenum cofactor biosynthesis (19); Coenzyme metabolism > FMN/FAD biosynthesis (32); Coenzyme metabolism > iron-sulfur cluster assembly machinery (102); Coenzyme metabolism > tetrapyrrol biosynthesis (69); Coenzyme metabolism > chlorophyll metabolism (63); Coenzyme metabolism > phylloquinone biosynthesis (24); Coenzyme metabolism > lipoic acid biosynthesis (6); Coenzyme metabolism > thiamine pyrophosphate biosynthesis (18); Coenzyme metabolism > S-adenosyl methionine (SAM) cycle (11); Coenzyme metabolism > coenzyme A biosynthesis (36); Coenzyme metabolism > tetrahydrofolate metabolism (63); Coenzyme metabolism > biotin biosynthesis (19); Coenzyme metabolism > pyridoxalphosphate biosynthesis (9); Coenzyme metabolism > prenylquinone biosynthesis (45); Coenzyme metabolism > NAD/NADP biosynthesis (43)
